One subsystem of AGORA2 Scardovia inopinata F0304, a genome-scale metabolic model of Scardovia inopinata F0304, version 2.01: 142 reactions and 100 genes.

reaction | equation | compartment | EC | gene rule | PMID
Demand for ATP, Cytosolic | ATP + H2O => ADP + H+ + phosphate | cytosol | - | - | -
DNA replication | => DNA replication | cytosol | - | g.2728.peg.1041 and g.2728.peg.1458 and g.2728.peg.759 and unknown gene and g.2728.peg.68 and g.2728.peg.1311 and g.2728.peg.1192 and g.2728.peg.1260 and unknown genes and g.2728.peg.1487 and g.2728.peg.1383 and g.2728.peg.1408 and g.2728.peg.363 and g.2728.peg.178 and g.2728.peg.527 and g.2728.peg.1004 and unknown gene and g.2728.peg.591 and g.2728.peg.312 and g.2728.peg.1039 and g.2728.peg.1482 and unknown gene | -
Protein biosynthesis | => Protein biosynthesis | cytosol | - | g.2728.peg.1224 and g.2728.peg.415 and g.2728.peg.330 and g.2728.peg.990 and g.2728.peg.24 and g.2728.peg.1456 and g.2728.peg.643 and unknown gene and g.2728.peg.1071 and g.2728.peg.207 and g.2728.peg.695 and g.2728.peg.290 and g.2728.peg.336 and g.2728.peg.831 and g.2728.peg.333 and g.2728.peg.156 and g.2728.peg.149 and g.2728.peg.725 and g.2728.peg.553 and g.2728.peg.875 and g.2728.peg.285 and g.2728.peg.440 and g.2728.peg.240 and g.2728.peg.811 and g.2728.peg.193 and g.2728.peg.530 and g.2728.peg.910 and g.2728.peg.198 and g.2728.peg.1182 and g.2728.peg.218 and g.2728.peg.468 and g.2728.peg.494 and g.2728.peg.85 and g.2728.peg.515 and g.2728.peg.424 and g.2728.peg.1400 and unknown gene and g.2728.peg.1093 and g.2728.peg.650 and g.2728.peg.343 and g.2728.peg.624 and g.2728.peg.462 and g.2728.peg.181 and g.2728.peg.396 and g.2728.peg.454 and g.2728.peg.555 and unknown gene and g.2728.peg.326 and g.2728.peg.669 and g.2728.peg.999 and unknown gene and g.2728.peg.543 and g.2728.peg.537 and g.2728.peg.641 and g.2728.peg.236 and g.2728.peg.1109 and g.2728.peg.291 and unknown gene and g.2728.peg.57 and g.2728.peg.321 and g.2728.peg.386 and g.2728.peg.348 and g.2728.peg.1319 and g.2728.peg.670 and g.2728.peg.909 and g.2728.peg.1064 and g.2728.peg.159 and g.2728.peg.442 and g.2728.peg.82 and g.2728.peg.292 and g.2728.peg.103 and g.2728.peg.814 and g.2728.peg.525 and g.2728.peg.871 and g.2728.peg.1350 and g.2728.peg.230 and g.2728.peg.58 | -
RNA transcription | => RNA transcription | cytosol | - | unknown gene and g.2728.peg.829 and g.2728.peg.89 and g.2728.peg.1152 and g.2728.peg.1239 and g.2728.peg.894 and unknown gene and g.2728.peg.709 and g.2728.peg.890 and unknown gene and g.2728.peg.1410 and g.2728.peg.461 and g.2728.peg.62 | -
Boundary reactions, cytosol, leaves the system: 2-(Hydroxymethyl)phenol; 5-Methylthio-D-ribose; L-homocysteine; teichuronic acid (GlcA + GalNac, 45 repeating unit).
Boundary reactions, cytosol, both ways: 4,5-dihydroxy-2,3-pentanedione; Produced biomass; Peptidoglycan polymer (n-1 subunits).
Boundary reactions, extracellular space, both ways: 2-Demethylmenaquinone 8; L-dopa; 3-methyl-2-oxopentanoate; 4-Amino-5-hydroxymethyl-2-methylpyrimidine; 5-hydroxy-L-tryptophan; 7-Aminoclonazepam; Tyr-194 of apo-glycogenin protein (primer for glycogen synthesis); Acetate; Acetaldehyde; L-alanine; L-alanyl-L-aspartate; L-alanyl-L-glutamine; L-alanyl-L-glutamate; L-alanylglycine; L-alanyl-L-histidine; L-alanyl-L-leucine; L-alanyl-L-threonine; Amylopectin, 900 repeat units; amylose (n=300 repeat units, alpha-1,4-glc); 7-Amino Nitrozepam; L-arabinose; L-asparagine; calcium(2+); Cadmium; cellobiose; L-cysteinylglycine; Chloramphenicol; Chloride; Carbon dioxide; Co2+; cytosine; Cu2+; Clonazepam; Dextran 40, 1,6-alpha-D-Glucan; Dextrin; 1,4-Dihydroxy-2-naphthoate; Diacetyl; Dopamine; 2-deoxy-D-ribose; Ethanol; Fe3+; Folate; Formate; D-Fructose; D-Galactose; D-Galacturonate; D-glucose; D-glucuronate; L-glutamate; Glycyl-L-asparagine; Glycyl-L-aspartate; glycine betaine; Glycerol; Gly-Cys; Glycyl-L-glutamine; Glycyl-L-glutamate; glycogen, structure 2 (glycogenin-1,6-{7[1,4-Glc], 4[1,4-Glc]}); glycogen, structure 4 (glycogenin-1,6-{2[1,4-Glc], [1,4-Glc]}); glycogen, structure 5 (glycogenin-2[1,4-Glc]); Glycylleucine; Glycyl-L-methionine; Glycylphenylalanine; Glycylproline; Glycyl-L-tyrosine; Guanine; proton; Water; Hg2+; L-histidine; Hypoxanthine; Chicory inulin; potassium; L-lactate; Lactulose; Lactose; L-leucine; Maltose; Maltohexaose; maltotriose; D-Mannose; mannotriose (beta-1,4); Melibiose; D-Methionine; L-methionine; L-methionyl-L-alanine; L-Methionine Sulfoxide; magnesium; Mn2+; Menaquinone 8; Sodium; Nicotinate; Nitrosochloramphenicol; Ammonium; Nitrazepam, Benzalin, Neozepam; O2; octadecanoate (n-C18:0); Ornithine; Lead; L-phenylalanine; Protoheme; hydrogenphosphate; (R)-Pantothenate; L-proline; Pyridoxamine; Pyridoxal; Pyridoxine; Ubiquinone-8; Raffinose; D-ribose; Riboflavin; Salicin; L-serine; Siroheme; sulfate; Spermidine; Serotonin; starch, structure 1 (1,6-{7[1,4-Glc], 4[1,4-Glc]}); starch, structure 2 (1,6-{2[1,4-Glc], [1,4-Glc]}); Stachyose; Succinate; Sucrose; Thiamin; L-tryptophan; Tryptamine; L-tyrosine; uracil; L-valine; Xanthine; aldehydo-D-xylose; Oat spelt xylan; Zinc.

Genes: g.2728.peg.1041, g.2728.peg.1458, g.2728.peg.759, g.2728.peg.68, g.2728.peg.1311, g.2728.peg.1192, g.2728.peg.1260, g.2728.peg.1487, g.2728.peg.1383, g.2728.peg.1408, g.2728.peg.363, g.2728.peg.178, g.2728.peg.527, g.2728.peg.1004, g.2728.peg.591, g.2728.peg.312, g.2728.peg.1039, g.2728.peg.1482, g.2728.peg.1224, g.2728.peg.415, g.2728.peg.330, g.2728.peg.990, g.2728.peg.24, g.2728.peg.1456, g.2728.peg.643, g.2728.peg.1071, g.2728.peg.207, g.2728.peg.695, g.2728.peg.290, g.2728.peg.336, g.2728.peg.831, g.2728.peg.333, g.2728.peg.156, g.2728.peg.149, g.2728.peg.725, g.2728.peg.553, g.2728.peg.875, g.2728.peg.285, g.2728.peg.440, g.2728.peg.240, g.2728.peg.811, g.2728.peg.193, g.2728.peg.530, g.2728.peg.910, g.2728.peg.198, g.2728.peg.1182, g.2728.peg.218, g.2728.peg.468, g.2728.peg.494, g.2728.peg.85, g.2728.peg.515, g.2728.peg.424, g.2728.peg.1400, g.2728.peg.1093, g.2728.peg.650, g.2728.peg.343, g.2728.peg.624, g.2728.peg.462, g.2728.peg.181, g.2728.peg.396, g.2728.peg.454, g.2728.peg.555, g.2728.peg.326, g.2728.peg.669, g.2728.peg.999, g.2728.peg.543, g.2728.peg.537, g.2728.peg.641, g.2728.peg.236, g.2728.peg.1109, g.2728.peg.291, g.2728.peg.57, g.2728.peg.321, g.2728.peg.386, g.2728.peg.348, g.2728.peg.1319, g.2728.peg.670, g.2728.peg.909, g.2728.peg.1064, g.2728.peg.159, g.2728.peg.442, g.2728.peg.82, g.2728.peg.292, g.2728.peg.103, g.2728.peg.814, g.2728.peg.525, g.2728.peg.871, g.2728.peg.1350, g.2728.peg.230, g.2728.peg.58, g.2728.peg.829, g.2728.peg.89, g.2728.peg.1152, g.2728.peg.1239, g.2728.peg.894, g.2728.peg.709, g.2728.peg.890, g.2728.peg.1410, g.2728.peg.461, g.2728.peg.62

Subsystem: Exchange/demand reaction